EMBL GEMs Alteromonas lipolytica JW12: Transport, Outer Membrane Porin
Organism: Alteromonas lipolytica JW12
68 reactions and 5 genes.
The model file names no subsystems; reactions are grouped by the subsystem or pathway that their identifiers have in BiGG, VMH, KEGG or MetaCyc, so a group may be only a fragment of its pathway.

1. 3 hydroxyphenylacetic acid transport via diffusion extracellular to periplasm (3hoxpactex)
   3 Hydroxyphenylacetic acid [extracellular space] ⇌ 3 Hydroxyphenylacetic acid [periplasm]
   Genes: WP_083271588.1

2. Acetoacetate transport via diffusion (extracellular to periplasm) (ACACtex)
   Acetoacetate [extracellular space] ⇌ Acetoacetate [periplasm]

3. Acetate transport via diffusion (extracellular to periplasm) (ACtex)
   Acetate [extracellular space] ⇌ Acetate [periplasm]
   Genes: WP_070174801.1 or WP_070177282.1

4. Adenine transport via diffusion (extracellular to periplasm) (ADEtex)
   Adenine [extracellular space] ⇌ Adenine [periplasm]

5. L-alanine transport via diffusion (extracellular to periplasm) (ALAtex)
   L-Alanine [extracellular space] ⇌ L-Alanine [periplasm]

6. L-asparagine transport via diffusion (extracellular to periplasm) (ASNtex)
   L-Asparagine [extracellular space] ⇌ L-Asparagine [periplasm]

7. Arsenite transport via diffusion (extracellular to periplasm) (ASO3tex)
   Arsenite [extracellular space] ⇌ Arsenite [periplasm]

8. Butyrate transport via diffusion (extracellular to periplasm) (BUTtex)
   Butyrate (n-C4:0) [extracellular space] ⇌ Butyrate (n-C4:0) [periplasm]
   Genes: WP_070174801.1 or WP_070177282.1

9. Calcium (Ca+2) transport via diffusion (extracellular to periplasm) (CA2tex), EC 3.6.3.8
   Calcium [extracellular space] ⇌ Calcium [periplasm]
   Genes: WP_070174801.1 or WP_070177282.1

10. Cadmium (Cd+2) transport via diffusion (extracellular to periplasm) (CD2tex)
   Cadmium [extracellular space] ⇌ Cadmium [periplasm]
   Genes: WP_070174801.1 or WP_070177282.1

11. Cellobiose transport transport via diffusion extracellular to periplasm (CLBtex)
   Cellobiose [extracellular space] ⇌ Cellobiose [periplasm]
   Genes: WP_083271588.1

12. Cellobiose transport via permease (CLBtpp)
   Cellobiose [periplasm] → Cellobiose [cytosol]

13. Chloride (Cl-1) transport via diffusion (extracellular to periplasm) (CLtex)
   Chloride [extracellular space] ⇌ Chloride [periplasm]
   Genes: WP_070174801.1 or WP_070177282.1

14. Chloramphenicol transport via diffusion (extracellular to periplasm) (CMtex)
   Chloramphenicol [extracellular space] ⇌ Chloramphenicol [periplasm]

15. CO2 transport via diffusion (extracellular to periplasm) (CO2tex)
   CO2 [extracellular space] ⇌ CO2 [periplasm]
   Genes: WP_070174801.1 or WP_070177282.1

16. Cobalt (Co+2) transport via diffusion (extracellular to periplasm) (COBALT2tex)
   Co2+ [extracellular space] ⇌ Co2+ [periplasm]
   Genes: WP_070174801.1 or WP_070177282.1

17. Copper (Cu+2) transport via diffusion (extracellular to periplasm) (CU2tex)
   Cu2+ [extracellular space] ⇌ Cu2+ [periplasm]
   Genes: WP_070174801.1 or WP_070177282.1

18. D-arabinose transport via diffusion (extracellular to periplasm) (DARBtex)
   D Arabinose [extracellular space] ⇌ D Arabinose [periplasm]
   Genes: WP_083271588.1

19. Decanoate transport via diffusion (extracellular to periplasm) (DCAtex)
   Decanoate (n-C10:0) [extracellular space] ⇌ Decanoate (n-C10:0) [periplasm]

20. Doxorubicin transport via diffusion (extracellular to periplasm) (DOXRBCNtex)
   Doxorubicin [extracellular space] ⇌ Doxorubicin [periplasm]

21. Ethanol transport via diffusion (extracellular to periplasm) (ETOHtex)
   Ethanol [extracellular space] ⇌ Ethanol [periplasm]
   Genes: WP_070174801.1 or WP_070177282.1

22. Iron (II) transport via diffusion (extracellular to periplasm) (FE2tex)
   Fe2+ [extracellular space] ⇌ Fe2+ [periplasm]
   Genes: WP_070174801.1 or WP_070177282.1

23. Iron (III) transport via diffusion (extracellular to periplasm) (FE3tex)
   Fe3+ [extracellular space] ⇌ Fe3+ [periplasm]
   Genes: WP_070174801.1 or WP_070177282.1

24. Formamide transport via diffusion extracellular to periplasm (FOAMtex)
   Formamide [extracellular space] ⇌ Formamide [periplasm]

25. Formate transport via diffusion (extracellular to periplasm) (FORtex)
   Formate [extracellular space] ⇌ Formate [periplasm]
   Genes: WP_070174801.1 or WP_070177282.1

26. Fusidic acid transport via diffusion (extracellular to periplasm) (FUSAtex)
   Fusidic acid [extracellular space] ⇌ Fusidic acid [periplasm]

27. Glycero-3-phosphocholine transport via diffusion (extracellular to periplasm) (G3PCtex)
   Sn-Glycero-3-phosphocholine [extracellular space] ⇌ Sn-Glycero-3-phosphocholine [periplasm]

28. Glycero-3-phosphoethanolamine transport via diffusion (extracellular to periplasm) (G3PEtex)
   Sn-Glycero-3-phosphoethanolamine [extracellular space] ⇌ Sn-Glycero-3-phosphoethanolamine [periplasm]

29. Glycero-3-phospho-1-inositol transport via diffusion (extracellular to periplasm) (G3PItex)
   Sn-Glycero-3-phospho-1-inositol [extracellular space] ⇌ Sn-Glycero-3-phospho-1-inositol [periplasm]

30. D-galactose transport via diffusion (extracellular to periplasm) (GALtex)
   D-Galactose [extracellular space] ⇌ D-Galactose [periplasm]

31. D-galacturonate transport via diffusion (extracellular to periplasm) (GALURtex)
   D-Galacturonate [extracellular space] ⇌ D-Galacturonate [periplasm]
   Genes: WP_070174801.1 or WP_070177282.1

32. D-glucuronat transport via diffusion (extracellular to periplasm) (GLCURtex)
   D-Glucuronate [extracellular space] ⇌ D-Glucuronate [periplasm]
   Genes: WP_070174801.1 or WP_070177282.1

33. L-glutamine transport via diffusion (extracellular to periplasm) (GLNtex)
   L-Glutamine [extracellular space] ⇌ L-Glutamine [periplasm]

34. Glycerol transport via diffusion (extracellular to periplasm) (GLYCtex)
   Glycerol [extracellular space] ⇌ Glycerol [periplasm]
   Genes: WP_070174801.1 or WP_070177282.1

35. Glycine transport via diffusion (extracellular to periplasm) (GLYtex)
   Glycine [extracellular space] ⇌ Glycine [periplasm]

36. H2O transport via diffusion (extracellular to periplasm) (H2Otex)
   H2O [extracellular space] ⇌ H2O [periplasm]
   Genes: WP_070174801.1 or WP_070174902.1 or WP_070177282.1 or WP_083271521.1 (can also be spontaneous)

37. H2s transport via diffusion (extracellular to periplasm) (H2Stex)
   Hydrogen sulfide [extracellular space] ⇌ Hydrogen sulfide [periplasm]

38. Hydrogen transport via diffusion (extracellular to periplasm) (H2tex)
   H2 [extracellular space] ⇌ H2 [periplasm]
   Genes: WP_070174801.1 or WP_070177282.1

39. Proton transport via diffusion (extracellular to periplasm) (Htex)
   H+ [extracellular space] ⇌ H+ [periplasm]
   Genes: WP_070174801.1 or WP_070177282.1

40. Hypoxanthine transport via diffusion (extracellular to periplasm) (HYXNtex)
   Hypoxanthine [extracellular space] ⇌ Hypoxanthine [periplasm]
   Genes: WP_070174801.1 or WP_070177282.1

41. L-isoleucine transport via diffusion (extracellular to periplasm) (ILEtex)
   L-Isoleucine [extracellular space] ⇌ L-Isoleucine [periplasm]
   Genes: WP_070174801.1 or WP_070177282.1

42. Potassium transport via diffusion (extracellular to periplasm) (Ktex)
   Potassium [extracellular space] ⇌ Potassium [periplasm]
   Genes: WP_070174801.1 or WP_070177282.1

43. L-leucine transport via diffusion (extracellular to periplasm) (LEUtex)
   L-Leucine [extracellular space] ⇌ L-Leucine [periplasm]
   Genes: WP_070174801.1 or WP_070177282.1

44. L-lysine transport via diffusion (extracellular to periplasm) (LYStex)
   L-Lysine [extracellular space] ⇌ L-Lysine [periplasm]
   Genes: WP_070174801.1 or WP_070177282.1

45. Methanol transport via diffusion (extracellular to periplasm) (MEOHtex)
   Methanol [extracellular space] ⇌ Methanol [periplasm]
   Genes: WP_070174801.1 or WP_070177282.1

46. Magnesium (Mg+2) transport via diffusion (extracellular to periplasm) (MG2tex)
   Magnesium [extracellular space] ⇌ Magnesium [periplasm]
   Genes: WP_070174801.1 or WP_070177282.1

47. Minocycline transport via diffusion (extracellular to periplasm) (MINCYCtex)
   Minocycline [extracellular space] ⇌ Minocycline [periplasm]

48. Manganese (Mn+2) transport via diffusion (extracellular to periplasm) (MNtex)
   Mn2+ [extracellular space] ⇌ Mn2+ [periplasm]
   Genes: WP_070174801.1 or WP_070177282.1

49. Molybdate transport via diffusion (extracellular to periplasm) (MOBDtex)
   Molybdate [extracellular space] ⇌ Molybdate [periplasm]
   Genes: WP_070174801.1 or WP_070177282.1

50. Sodium transport via diffusion (extracellular to periplasm) (NAtex)
   Sodium [extracellular space] ⇌ Sodium [periplasm]
   Genes: WP_070174801.1 or WP_070177282.1

51. Ammonia transport via diffusion (extracellular to periplasm) (NH4tex)
   Ammonium [extracellular space] ⇌ Ammonium [periplasm]
   Genes: WP_070174801.1 or WP_070177282.1 (can also be spontaneous)

52. Nickel transport via diffusion (extracellular to periplasm) (NI2tex)
   Nickel [extracellular space] ⇌ Nickel [periplasm]
   Genes: WP_070174801.1 or WP_070177282.1

53. Nitrite transport via diffusion (extracellular to periplasm) (NO2tex)
   Nitrite [extracellular space] ⇌ Nitrite [periplasm]
   Genes: WP_070174801.1 or WP_070177282.1

54. Nitrate transport via diffusion (extracellular to periplasm) (NO3tex)
   Nitrate [extracellular space] ⇌ Nitrate [periplasm]
   Genes: WP_070174801.1 or WP_070177282.1

55. Octanoate transport via diffusion (extracellular to periplasm) (OCTAtex)
   Octanoate (n-C8:0) [extracellular space] ⇌ Octanoate (n-C8:0) [periplasm]

56. Phosphate transport via diffusion (extracellular to periplasm) (PItex)
   Phosphate [extracellular space] ⇌ Phosphate [periplasm]
   Genes: WP_070174801.1 or WP_070177282.1

57. Propionate transport via diffusion (PPAtex)
   Propionate (n-C3:0) [extracellular space] ⇌ Propionate (n-C3:0) [periplasm]
   Genes: WP_070174801.1 or WP_070177282.1

58. L-Prolinylglycine transport via diffusion (extracellular to periplasm) (PROGLYtex)
   L-Prolinylglycine [extracellular space] ⇌ L-Prolinylglycine [periplasm]

59. Putrescine transport via diffusion (extracellular to periplasm) (PTRCtex)
   Putrescine [extracellular space] ⇌ Putrescine [periplasm]

60. Pyruvate transport via diffusion (extracellular to periplasm) (PYRtex)
   Pyruvate [extracellular space] ⇌ Pyruvate [periplasm]
   Genes: WP_070174801.1 or WP_070177282.1

61. Sulfite transport via diffusion (extracellular to periplasm) (SO3tex)
   Sulfite [extracellular space] ⇌ Sulfite [periplasm]
   Genes: WP_070174801.1 or WP_070177282.1

62. Sulfate transport via diffusion (extracellular to periplasm) (SO4tex)
   Sulfate [extracellular space] ⇌ Sulfate [periplasm]
   Genes: WP_070174801.1 or WP_070177282.1

63. Taurine transport via diffusion (extracellular to periplasm) (TAURtex)
   Taurine [extracellular space] ⇌ Taurine [periplasm]
   Genes: WP_070174801.1 or WP_070177282.1

64. Thiosulfate transport via diffusion (extracellular to periplasm) (TSULtex)
   Thiosulfate [extracellular space] ⇌ Thiosulfate [periplasm]
   Genes: WP_070174801.1 or WP_070177282.1

65. Tetracycline transport via diffusion (extracellular to periplasm) (TTRCYCtex)
   Tetracycline [extracellular space] ⇌ Tetracycline [periplasm]

66. L-valine transport via diffusion (extracellular to periplasm) (VALtex)
   L-Valine [extracellular space] ⇌ L-Valine [periplasm]
   Genes: WP_070174801.1 or WP_070177282.1

67. D-xylose transport via diffusion (extracellular to periplasm) (XYLtex)
   D-Xylose [extracellular space] ⇌ D-Xylose [periplasm]

68. Zinc (Zn+2) transport via diffusion (extracellular to periplasm) (Zn2tex)
   Zinc [extracellular space] ⇌ Zinc [periplasm]
   Genes: WP_070174801.1 or WP_070177282.1

Genes: WP_083271588.1, WP_070174801.1, WP_070177282.1, WP_070174902.1, WP_083271521.1